RNA polymerase - Symphalangus syndactylus (siamang)
KEGG pathway ssyn03020
Organism: Symphalangus syndactylus (siamang) (Eukaryotes > Animals > Mammals > Primates)
The steps and any description are KEGG's general ones. This genome's genes are matched to them by orthology.
Class: Genetic Information Processing > Transcription

## Genes
- 129461615: DNA-directed RNA polymerase I subunit RPA1 [K02999; EC 2.7.7.6]
- 129461651: DNA-directed RNA polymerase I subunit RPA1 [K02999; EC 2.7.7.6]
- POLR1A (129463083): DNA-directed RNA polymerase I subunit RPA1 [K02999; EC 2.7.7.6]
- POLR1H (129473834): DNA-directed RNA polymerase I subunit RPA12 [K03000]
- POLR1B (129462782): DNA-directed RNA polymerase I subunit RPA2 [K03002; EC 2.7.7.6]
- POLR1F (129479421): DNA-directed RNA polymerase I subunit RPA43 [K03004]
- POLR1E (129490152): DNA-directed RNA polymerase I subunit RPA49 [K03005]
- POLR2A (129470362): DNA-directed RNA polymerase II subunit RPB1 [K03006; EC 2.7.7.6]
- POLR2L (129471490): DNA-directed RNA polymerases I, II, and III subunit RPABC5 [K03007]
- 129473148: DNA-directed RNA polymerases I, II, and III subunit RPABC5 [K03007]
- POLR2J (129489716): DNA-directed RNA polymerase II subunit RPB11 [K03008]
- 129458841: DNA-directed RNA polymerases I, II, and III subunit RPABC4 [K03009]
- 129463567: DNA-directed RNA polymerases I, II, and III subunit RPABC4 [K03009]
- POLR2K (129486660): DNA-directed RNA polymerases I, II, and III subunit RPABC4 [K03009]
- 129491921: DNA-directed RNA polymerases I, II, and III subunit RPABC4 [K03009]
- POLR2B (129490986): DNA-directed RNA polymerase II subunit RPB2 [K03010; EC 2.7.7.6]
- POLR2C (129457739): DNA-directed RNA polymerase II subunit RPB3 [K03011]
- POLR2D (129472088): DNA-directed RNA polymerase II subunit RPB4 [K03012]
- POLR2E (129465552): DNA-directed RNA polymerases I, II, and III subunit RPABC1 [K03013]
- POLR2F (129467361): DNA-directed RNA polymerases I, II, and III subunit RPABC2 [K03014]
- POLR2G (129489734): DNA-directed RNA polymerase II subunit RPB7 [K03015]
- POLR2H (134733150): DNA-directed RNA polymerases I, II, and III subunit RPABC3 [K03016]
- POLR2I (129460999): DNA-directed RNA polymerase II subunit RPB9 [K03017]
- POLR3A (129480967): DNA-directed RNA polymerase III subunit RPC1 [K03018; EC 2.7.7.6]
- POLR3K (129462033): DNA-directed RNA polymerase III subunit RPC11 [K03019]
- 129463200: DNA-directed RNA polymerase III subunit RPC11 [K03019]
- 129463528: DNA-directed RNA polymerases I and III subunit RPAC2 [K03020]
- POLR3B (129460492): DNA-directed RNA polymerase III subunit RPC2 [K03021; EC 2.7.7.6]
- POLR3H (129468056): DNA-directed RNA polymerase III subunit RPC8 [K03022]
- POLR3C (134734200): DNA-directed RNA polymerase III subunit RPC3 [K03023]
- POLR3G (129492767): DNA-directed RNA polymerase III subunit RPC7 [K03024]
- POLR3GL (134734218): DNA-directed RNA polymerase III subunit RPC7 [K03024]
- POLR3F (129474157): DNA-directed RNA polymerase III subunit RPC6 [K03025]
- POLR3D (129491380): DNA-directed RNA polymerase III subunit RPC4 [K03026]
- POLR1C (129473480): DNA-directed RNA polymerases I and III subunit RPAC1 [K03027]
- POLR3E (129457467): DNA-directed RNA polymerase III subunit RPC5 [K14721]
- POLR2M (129482485): DNA-directed RNA polymerase II subunit GRINL1A [K21987]
- CRCP (129489828): DNA-directed RNA polymerase III subunit RPC9 [K25304]
- POLR1G (129466247): DNA-directed RNA polymerase I subunit RPA34 [K25436]
